L-phenylalanine biosynthesis in Thiomicrospira aerophila AL3

Class: Amino-acid biosynthesis. Proteins placed by automatic annotation (unreviewed entries).

Sub-pathway: phenylpyruvate from prephenate
Step 1 of 1: prephenate dehydratase (EC 4.2.1.51); chorismate mutase (EC 5.4.99.5). Genes: THIAE_04875 (W0DWI5)
  prephenate + H(+) = 3-phenylpyruvate + CO2 + H2O [RHEA:21648]
  chorismate = prephenate [RHEA:13897]
